One subsystem of 521392.9 (emmamglass/ProbioticsAndWomensHealth), a genome-scale metabolic model of Helcobacillus massiliensis: 11 reactions and 14 genes.
The model file names no subsystems; reactions are grouped by the subsystem or pathway that their identifiers have in BiGG, VMH, KEGG or MetaCyc, so a group may be only a fragment of its pathway.
The model names genes by KEGG entries, such as brz:CFK38_08265. These are probably homologs, not this organism's own genes.

reaction | equation | compartment | EC | gene rule | PMID
Complex_II | Succinate + Q ⇌ Fumarate + QH2 | cytosol | 1.3.5.1 | brz:CFK38_08265 or bsau:DWV08_08100 or bsau:DWV08_08095 or mich:FJK98_11795 or caba:SBC2_75270 or brx:BH708_06880 | -
Fumarate Hydratase | L-Malate ⇌ H2O + Fumarate | cytosol | 4.2.1.2 | brr:C1N80_07435 | -
Citrate Synthase | H2O + Acetyl-CoA + Oxaloacetate → Citrate + CoA + H+ | cytosol | 2.3.3.1, 2.3.3.16, 2.3.3.3 | brv:CFK39_13550 | -
Aconitate Hydratase | Citrate ⇌ H2O + cis-Aconitate | cytosol | 4.2.1.3, 4.2.1.4 | bgg:CFK41_09665 | -
Aconitate Hydratase, Cytoplasmic, Putative / Citrate Hydro-Lyase/Aconitase, Putative | cis-Aconitate + H2O ⇌ Isocitrate | cytosol | 4.2.1.3 | bgg:CFK41_09665 | -
Isocitrate:Nadp+ Oxidoreductase | Isocitrate + NADP ⇌ NADPH + H+ + Oxalosuccinate | cytosol | 1.1.1.42 | bgg:CFK41_05585 | -
IDH (ambiguous) | Oxalosuccinate + H+ → CO2 + 2-Oxoglutarate | cytosol | 1.1.1.42, 4.1.1.- | bgg:CFK41_05585 | -
2-Oxoglutarate Dehydrogenase E1 Component, Putative / Oxoglutarate Decarboxylase, Putative / Alpha-Ketoglutaric Dehydrogenase, Putative | 2-Oxoglutarate + TPP + H+ → 3-Carboxy-1-hydroxypropyl-ThPP + CO2 | cytosol | 1.2.4.2 | bfa:Bfae_19420 | -
2-oxoglutarate dehydrogenase E1 component, putative / oxoglutarate decarboxylase, putative / alpha-ketoglutaric dehydrogenase, putative | 3-Carboxy-1-hydroxypropyl-ThPP + Enzyme N6-(lipoyl)lysine ⇌ TPP + S-Succinyldihydrolipoamide-E | cytosol | 1.2.4.2 | bfa:Bfae_19420 | -
2-oxoacid dehydrogenase family protein | Succinyl-CoA + Dihydrolipoamide-E ⇌ S-Succinyldihydrolipoamide-E + CoA | cytosol | 2.3.1.61 | dva:DAD186_10560 | -
Succinate Thiokinase | ATP + CoA + Succinate ⇌ ADP + Phosphate + Succinyl-CoA | cytosol | 6.2.1.5 | brr:C1N80_14400 or bsau:DWV08_01810 | -

Genes: brz:CFK38_08265, bsau:DWV08_08100, bsau:DWV08_08095, mich:FJK98_11795, caba:SBC2_75270, brx:BH708_06880, bgg:CFK41_05585, brv:CFK39_13550, brr:C1N80_14400, bsau:DWV08_01810, bgg:CFK41_09665, dva:DAD186_10560, brr:C1N80_07435, bfa:Bfae_19420

Subsystem: Citrate cycle (TCA cycle)